Organism: Helianthus annuus
Source: MapMan bin assignment (PLAZA 5.0) (part 1 of 2)

Transferase transferring one-carbon group (90):
HanXRQChr00c0261g0572811, HanXRQChr02g0049991, HanXRQChr02g0054201, HanXRQChr02g0054211, HanXRQChr02g0054221, HanXRQChr03g0061301, HanXRQChr03g0089791, HanXRQChr04g0101051, HanXRQChr04g0101071, HanXRQChr04g0116861, HanXRQChr04g0116871, HanXRQChr04g0116891, HanXRQChr04g0123711, HanXRQChr05g0147581, HanXRQChr05g0147711, HanXRQChr05g0157051, HanXRQChr06g0168701, HanXRQChr06g0171251, HanXRQChr07g0203671, HanXRQChr07g0203861, HanXRQChr08g0228021, HanXRQChr08g0228051, HanXRQChr09g0244851, HanXRQChr09g0261171, HanXRQChr09g0261181,
HanXRQChr09g0261411, HanXRQChr09g0261421, HanXRQChr09g0261441, HanXRQChr10g0279301, HanXRQChr10g0279311, HanXRQChr10g0279711, HanXRQChr10g0279741, HanXRQChr10g0279781, HanXRQChr10g0279821, HanXRQChr10g0279841, HanXRQChr10g0279861, HanXRQChr10g0279871, HanXRQChr10g0304021, HanXRQChr10g0309831, HanXRQChr11g0325521, HanXRQChr11g0329421, HanXRQChr11g0331261, HanXRQChr11g0331271, HanXRQChr11g0331281, HanXRQChr11g0331291, HanXRQChr11g0331311, HanXRQChr11g0333571, HanXRQChr11g0343211, HanXRQChr12g0369981, HanXRQChr12g0384711,
HanXRQChr13g0397951, HanXRQChr13g0398001, HanXRQChr13g0398011, HanXRQChr14g0431071, HanXRQChr15g0466371, HanXRQChr15g0466401, HanXRQChr15g0475731, HanXRQChr15g0476171, HanXRQChr15g0476181, HanXRQChr15g0487591, HanXRQChr15g0492941, HanXRQChr16g0526271, HanXRQChr16g0526311, HanXRQChr16g0526321, HanXRQChr16g0526331, HanXRQChr16g0526391, HanXRQChr16g0526421, HanXRQChr16g0526431, HanXRQChr16g0526561, HanXRQChr16g0526571, HanXRQChr16g0526581, HanXRQChr16g0526611, HanXRQChr16g0526641, HanXRQChr16g0526671, HanXRQChr16g0526681,
HanXRQChr16g0526811, HanXRQChr16g0526841, HanXRQChr16g0526851, HanXRQChr16g0527741, HanXRQChr16g0530681, HanXRQChr16g0530691, HanXRQChr17g0548981, HanXRQChr17g0553331, HanXRQChr17g0557681, HanXRQChr17g0565101, HanXRQChr17g0565121, HanXRQChr17g0565161, HanXRQChr17g0565171, HanXRQChr17g0565181, HanXRQChr17g0565221

Transferase transferring aldehyde or ketonic group (1):
HanXRQChr03g0087851

Acyltransferase (172):
HanXRQChr08g0230841, HanXRQChr10g0307171, HanXRQChr15g0495461, HanXRQChr17g0561261, HanXRQChr09g0258131, HanXRQChr08g0231161, HanXRQChr09g0243551, HanXRQChr05g0151281, HanXRQChr15g0492721, HanXRQChr09g0240541, HanXRQChr13g0419401, HanXRQChr01g0016131, HanXRQChr11g0347911, HanXRQChr09g0244161, HanXRQChr02g0034621, HanXRQChr17g0542341, HanXRQChr13g0418621, HanXRQChr05g0150681, HanXRQChr02g0055601, HanXRQChr15g0488551, HanXRQChr11g0337081, HanXRQChr02g0055051, HanXRQChr13g0418691, HanXRQChr13g0418731, HanXRQChr03g0068131,
HanXRQChr11g0347501, HanXRQChr03g0069831, HanXRQChr05g0153471, HanXRQChr11g0345441, HanXRQChr12g0370621, HanXRQChr09g0245311, HanXRQChr03g0069811, HanXRQChr04g0103431, HanXRQChr17g0555551, HanXRQChr04g0098791, HanXRQChr04g0100171, HanXRQChr05g0152311, HanXRQChr02g0051061, HanXRQChr08g0223491, HanXRQChr11g0349671, HanXRQChr02g0034631, HanXRQChr03g0066751, HanXRQChr03g0063091, HanXRQChr17g0566221, HanXRQChr11g0334201, HanXRQChr09g0244541, HanXRQChr03g0084831, HanXRQChr12g0357711, HanXRQChr16g0527341, HanXRQChr14g0426921,
HanXRQChr17g0555531, HanXRQChr00c0016g0571081, HanXRQChr02g0035031, HanXRQChr17g0555931, HanXRQChr05g0158281, HanXRQChr05g0158331, HanXRQChr11g0325321, HanXRQChr13g0410231, HanXRQChr03g0084791, HanXRQChr17g0566381, HanXRQChr14g0431081, HanXRQChr11g0329531, HanXRQChr09g0245581, HanXRQChr05g0146781, HanXRQChr02g0050491, HanXRQChr16g0532991, HanXRQChr12g0375911, HanXRQChr11g0348111, HanXRQChr09g0251401, HanXRQChr13g0418641, HanXRQChr01g0006801, HanXRQChr01g0004081, HanXRQChr05g0143191, HanXRQChr11g0348121, HanXRQChr09g0245321,
HanXRQChr04g0098421, HanXRQChr01g0004751, HanXRQChr09g0243561, HanXRQChr13g0418661, HanXRQChr06g0170381, HanXRQChr13g0418721, HanXRQChr05g0149281, HanXRQChr13g0415301, HanXRQChr05g0140361, HanXRQChr04g0110061, HanXRQChr13g0419391, HanXRQChr04g0098411, HanXRQChr09g0243141, HanXRQChr03g0081251, HanXRQChr05g0158271, HanXRQChr17g0545651, HanXRQChr17g0559381, HanXRQChr04g0098781, HanXRQChr11g0324911, HanXRQChr08g0207981, HanXRQChr03g0069661, HanXRQChr13g0418651, HanXRQChr05g0158321, HanXRQChr17g0554261, HanXRQChr05g0157481,
HanXRQChr05g0140311, HanXRQChr05g0158211, HanXRQChr11g0349561, HanXRQChr02g0034701, HanXRQChr14g0459991, HanXRQChr14g0438081, HanXRQChr05g0150721, HanXRQChr17g0554241, HanXRQChr17g0567811, HanXRQChr10g0307191, HanXRQChr13g0410291, HanXRQChr03g0089531, HanXRQChr09g0240521, HanXRQChr17g0545521, HanXRQChr08g0223501, HanXRQChr04g0103391, HanXRQChr10g0279141, HanXRQChr07g0202441, HanXRQChr17g0542361, HanXRQChr02g0035011, HanXRQChr17g0542281, HanXRQChr10g0291011, HanXRQChr05g0153711, HanXRQChr13g0418701, HanXRQChr11g0329521,
HanXRQChr11g0337071, HanXRQChr09g0244141, HanXRQChr05g0134681, HanXRQChr05g0153491, HanXRQChr11g0349541, HanXRQChr05g0150691, HanXRQChr13g0419421, HanXRQChr15g0485451, HanXRQChr10g0313671, HanXRQChr09g0244131, HanXRQChr05g0153701, HanXRQChr02g0047831, HanXRQChr13g0418671, HanXRQChr17g0566211, HanXRQChr04g0103441, HanXRQChr05g0158241, HanXRQChr03g0066741, HanXRQChr16g0508601, HanXRQChr17g0561301, HanXRQChr11g0349691, HanXRQChr17g0557301, HanXRQChr05g0154711, HanXRQChr01g0030481, HanXRQChr05g0138611, HanXRQChr17g0555501,
HanXRQChr05g0157491, HanXRQChr09g0246281, HanXRQChr17g0555991, HanXRQChr13g0419371, HanXRQChr00c0057g0571491, HanXRQChr17g0545531, HanXRQChr17g0554231, HanXRQChr05g0158311, HanXRQChr10g0317101, HanXRQChr17g0555571, HanXRQChr14g0426931, HanXRQChr06g0178881, HanXRQChr12g0383201, HanXRQChr15g0493971, HanXRQChr17g0545221, HanXRQChr13g0419411, HanXRQChr12g0374821, HanXRQChr02g0033251, HanXRQChr09g0246291, HanXRQChr02g0041721, HanXRQChr05g0153501, HanXRQChr12g0370611

Glycosyltransferase (346):
HanXRQChr00c0734g0577021, HanXRQChr01g0000671, HanXRQChr01g0003671, HanXRQChr01g0021281, HanXRQChr01g0021301, HanXRQChr01g0027851, HanXRQChr01g0028061, HanXRQChr01g0028071, HanXRQChr02g0034661, HanXRQChr02g0034671, HanXRQChr02g0036791, HanXRQChr02g0050511, HanXRQChr02g0050521, HanXRQChr02g0050901, HanXRQChr02g0055951, HanXRQChr03g0069151, HanXRQChr03g0078221, HanXRQChr03g0079231, HanXRQChr03g0081081, HanXRQChr03g0081091, HanXRQChr03g0081791, HanXRQChr03g0083491, HanXRQChr03g0084541, HanXRQChr03g0084551, HanXRQChr03g0084581,
HanXRQChr03g0084631, HanXRQChr03g0091801, HanXRQChr03g0091811, HanXRQChr03g0091831, HanXRQChr03g0091851, HanXRQChr03g0091871, HanXRQChr03g0091881, HanXRQChr03g0091911, HanXRQChr03g0091921, HanXRQChr03g0092261, HanXRQChr04g0098191, HanXRQChr04g0098201, HanXRQChr04g0098221, HanXRQChr04g0101611, HanXRQChr04g0101951, HanXRQChr04g0102101, HanXRQChr04g0102111, HanXRQChr04g0103901, HanXRQChr04g0111821, HanXRQChr04g0119251, HanXRQChr04g0119271, HanXRQChr04g0119291, HanXRQChr04g0119331, HanXRQChr04g0119351, HanXRQChr04g0119931,
HanXRQChr04g0120721, HanXRQChr04g0120901, HanXRQChr04g0120911, HanXRQChr04g0123961, HanXRQChr05g0131331, HanXRQChr05g0136591, HanXRQChr05g0137171, HanXRQChr05g0137181, HanXRQChr05g0137201, HanXRQChr05g0137211, HanXRQChr05g0140061, HanXRQChr05g0140071, HanXRQChr05g0147171, HanXRQChr05g0148531, HanXRQChr05g0149591, HanXRQChr05g0152641, HanXRQChr05g0152681, HanXRQChr05g0153211, HanXRQChr05g0161161, HanXRQChr05g0161441, HanXRQChr05g0161451, HanXRQChr05g0161471, HanXRQChr05g0161481, HanXRQChr05g0161501, HanXRQChr05g0161521,
HanXRQChr05g0163041, HanXRQChr06g0167671, HanXRQChr06g0170411, HanXRQChr06g0175391, HanXRQChr06g0178851, HanXRQChr06g0179471, HanXRQChr06g0182691, HanXRQChr06g0182701, HanXRQChr06g0182711, HanXRQChr07g0186231, HanXRQChr07g0188151, HanXRQChr07g0188171, HanXRQChr07g0188211, HanXRQChr07g0188221, HanXRQChr07g0191011, HanXRQChr07g0191031, HanXRQChr07g0193441, HanXRQChr07g0193561, HanXRQChr07g0193571, HanXRQChr07g0193591, HanXRQChr07g0193601, HanXRQChr07g0194381, HanXRQChr07g0194391, HanXRQChr07g0195681, HanXRQChr07g0196951,
HanXRQChr07g0200061, HanXRQChr07g0201931, HanXRQChr07g0201941, HanXRQChr07g0201951, HanXRQChr07g0201971, HanXRQChr07g0201991, HanXRQChr07g0202301, HanXRQChr07g0203021, HanXRQChr07g0203901, HanXRQChr07g0203911, HanXRQChr07g0203941, HanXRQChr08g0208891, HanXRQChr08g0221381, HanXRQChr08g0221471, HanXRQChr08g0221491, HanXRQChr08g0227181, HanXRQChr08g0229371, HanXRQChr08g0237551, HanXRQChr08g0237561, HanXRQChr09g0238931, HanXRQChr09g0238951, HanXRQChr09g0238971, HanXRQChr09g0238981, HanXRQChr09g0239041, HanXRQChr09g0239121,
HanXRQChr09g0242111, HanXRQChr09g0242161, HanXRQChr09g0242171, HanXRQChr09g0242181, HanXRQChr09g0242191, HanXRQChr09g0243411, HanXRQChr09g0243871, HanXRQChr09g0244891, HanXRQChr09g0244901, HanXRQChr09g0245071, HanXRQChr09g0246911, HanXRQChr09g0251941, HanXRQChr09g0258671, HanXRQChr09g0260741, HanXRQChr09g0266411, HanXRQChr09g0266421, HanXRQChr09g0269601, HanXRQChr09g0276841, HanXRQChr10g0278851, HanXRQChr10g0278861, HanXRQChr10g0278871, HanXRQChr10g0279411, HanXRQChr10g0279621, HanXRQChr10g0282721, HanXRQChr10g0290941,
HanXRQChr10g0295001, HanXRQChr10g0295031, HanXRQChr10g0296981, HanXRQChr10g0297011, HanXRQChr10g0297031, HanXRQChr10g0300761, HanXRQChr10g0301081, HanXRQChr10g0301641, HanXRQChr10g0301791, HanXRQChr10g0303981, HanXRQChr10g0307081, HanXRQChr10g0316461, HanXRQChr10g0316471, HanXRQChr10g0316481, HanXRQChr10g0316491, HanXRQChr10g0316851, HanXRQChr10g0318491, HanXRQChr10g0318531, HanXRQChr11g0320591, HanXRQChr11g0320601, HanXRQChr11g0320921, HanXRQChr11g0322291, HanXRQChr11g0322331, HanXRQChr11g0322341, HanXRQChr11g0323841,
HanXRQChr11g0332871, HanXRQChr11g0333141, HanXRQChr11g0333151, HanXRQChr11g0333241, HanXRQChr11g0333251, HanXRQChr11g0333271, HanXRQChr11g0333281, HanXRQChr11g0333301, HanXRQChr11g0337961, HanXRQChr11g0337971, HanXRQChr11g0338021, HanXRQChr11g0338031, HanXRQChr11g0339191, HanXRQChr11g0350641, HanXRQChr11g0350651, HanXRQChr11g0350661, HanXRQChr11g0350931, HanXRQChr11g0350951, HanXRQChr12g0358171, HanXRQChr12g0362531, HanXRQChr12g0369001, HanXRQChr12g0369441, HanXRQChr12g0371411, HanXRQChr12g0376681, HanXRQChr12g0379961,
HanXRQChr12g0380351, HanXRQChr12g0380681, HanXRQChr12g0382091, HanXRQChr12g0385481, HanXRQChr12g0385491, HanXRQChr12g0385501, HanXRQChr13g0393451, HanXRQChr13g0394861, HanXRQChr13g0395581, HanXRQChr13g0400381, HanXRQChr13g0400391, HanXRQChr13g0400411, HanXRQChr13g0400431, HanXRQChr13g0400451, HanXRQChr13g0400581, HanXRQChr13g0400591, HanXRQChr13g0400601, HanXRQChr13g0400611, HanXRQChr13g0400631, HanXRQChr13g0400651, HanXRQChr13g0402261, HanXRQChr13g0406281, HanXRQChr13g0418231, HanXRQChr13g0419751, HanXRQChr13g0422091,
HanXRQChr13g0422111, HanXRQChr13g0422121, HanXRQChr13g0423311, HanXRQChr14g0428681, HanXRQChr14g0428691, HanXRQChr14g0430401, HanXRQChr14g0435761, HanXRQChr14g0435801, HanXRQChr14g0436031, HanXRQChr14g0436041, HanXRQChr14g0436051, HanXRQChr14g0436081, HanXRQChr14g0436401, HanXRQChr14g0436421, HanXRQChr14g0436671, HanXRQChr14g0436701, HanXRQChr14g0436721, HanXRQChr14g0439071, HanXRQChr14g0444241, HanXRQChr14g0444251, HanXRQChr14g0444261, HanXRQChr14g0444281, HanXRQChr14g0444321, HanXRQChr14g0444331, HanXRQChr14g0444351,
HanXRQChr14g0444361, HanXRQChr14g0447411, HanXRQChr14g0447661, HanXRQChr14g0448891, HanXRQChr14g0448921, HanXRQChr14g0448931, HanXRQChr14g0448941, HanXRQChr14g0456111, HanXRQChr14g0458521, HanXRQChr14g0458531, HanXRQChr14g0458541, HanXRQChr14g0458581, HanXRQChr14g0458601, HanXRQChr14g0458621, HanXRQChr14g0458641, HanXRQChr14g0458651, HanXRQChr14g0458661, HanXRQChr14g0458961, HanXRQChr14g0458971, HanXRQChr14g0461731, HanXRQChr14g0461751, HanXRQChr14g0462611, HanXRQChr15g0464021, HanXRQChr15g0471731, HanXRQChr15g0473041,
HanXRQChr15g0475521, HanXRQChr15g0475851, HanXRQChr15g0476621, HanXRQChr15g0476631, HanXRQChr15g0479351, HanXRQChr15g0483081, HanXRQChr15g0485501, HanXRQChr15g0488781, HanXRQChr15g0488791, HanXRQChr15g0488801, HanXRQChr15g0488811, HanXRQChr15g0488831, HanXRQChr15g0488841, HanXRQChr15g0496161, HanXRQChr15g0496181, HanXRQChr15g0496341, HanXRQChr15g0496361, HanXRQChr16g0502941, HanXRQChr16g0502951, HanXRQChr16g0509801, HanXRQChr16g0513091, HanXRQChr16g0513101, HanXRQChr16g0514831, HanXRQChr16g0518221, HanXRQChr16g0519141,
HanXRQChr16g0524631, HanXRQChr16g0526691, HanXRQChr16g0527221, HanXRQChr16g0527351, HanXRQChr16g0527801, HanXRQChr16g0527811, HanXRQChr16g0527841, HanXRQChr16g0527851, HanXRQChr16g0527881, HanXRQChr16g0527891, HanXRQChr16g0527901, HanXRQChr16g0527911, HanXRQChr17g0537361, HanXRQChr17g0538291, HanXRQChr17g0540581, HanXRQChr17g0541761, HanXRQChr17g0543231, HanXRQChr17g0545671, HanXRQChr17g0545911, HanXRQChr17g0546091, HanXRQChr17g0546111, HanXRQChr17g0546581, HanXRQChr17g0546591, HanXRQChr17g0546601, HanXRQChr17g0546611,
HanXRQChr17g0546621, HanXRQChr17g0546631, HanXRQChr17g0546641, HanXRQChr17g0551721, HanXRQChr17g0551731, HanXRQChr17g0551741, HanXRQChr17g0557181, HanXRQChr17g0559631, HanXRQChr17g0560351, HanXRQChr17g0561971, HanXRQChr17g0562001, HanXRQChr17g0562011, HanXRQChr17g0562021, HanXRQChr17g0563651, HanXRQChr17g0563661, HanXRQChr17g0566121, HanXRQChr17g0567701, HanXRQChr17g0568231, HanXRQChr17g0569111, HanXRQChr17g0570201, HanXRQChr17g0570261

Transferase transferring alkyl or aryl group, other than methyl group (10):
HanXRQChr01g0009291, HanXRQChr04g0121211, HanXRQChr04g0126441, HanXRQChr06g0170191, HanXRQChr09g0269501, HanXRQChr09g0272031, HanXRQChr11g0345911, HanXRQChr13g0389111, HanXRQChr13g0409461, HanXRQChr17g0536541

Transferase transferring nitrogenous group (1):
HanXRQChr03g0065151

Transferase transferring phosphorus-containing group (1005):
HanXRQChr00c0211g0572591, HanXRQChr00c0211g0572601, HanXRQChr00c0211g0572611, HanXRQChr00c0377g0574261, HanXRQChr00c0377g0574281, HanXRQChr00c0540g0575631, HanXRQChr00c0575g0576061, HanXRQChr00c0871g0577711, HanXRQChr00c1024g0578301, HanXRQChr00c1196g0578771, HanXRQChr01g0000861, HanXRQChr01g0001351, HanXRQChr01g0001361, HanXRQChr01g0001371, HanXRQChr01g0001391, HanXRQChr01g0001411, HanXRQChr01g0001421, HanXRQChr01g0001431, HanXRQChr01g0002601, HanXRQChr01g0004361, HanXRQChr01g0005971, HanXRQChr01g0010091, HanXRQChr01g0010111, HanXRQChr01g0010211, HanXRQChr01g0010231,
HanXRQChr01g0013661, HanXRQChr01g0013671, HanXRQChr01g0015651, HanXRQChr01g0016251, HanXRQChr01g0019251, HanXRQChr01g0020491, HanXRQChr01g0021051, HanXRQChr01g0021061, HanXRQChr01g0021071, HanXRQChr01g0021241, HanXRQChr01g0021261, HanXRQChr01g0021521, HanXRQChr01g0022081, HanXRQChr01g0022101, HanXRQChr01g0022651, HanXRQChr01g0022821, HanXRQChr01g0024721, HanXRQChr01g0026161, HanXRQChr01g0027521, HanXRQChr01g0027541, HanXRQChr01g0027551, HanXRQChr01g0028101, HanXRQChr01g0028501, HanXRQChr01g0028561, HanXRQChr01g0030041,
HanXRQChr01g0030061, HanXRQChr01g0030111, HanXRQChr01g0030121, HanXRQChr01g0030131, HanXRQChr01g0030141, HanXRQChr01g0030301, HanXRQChr01g0030311, HanXRQChr01g0030331, HanXRQChr01g0030341, HanXRQChr01g0031001, HanXRQChr01g0031011, HanXRQChr02g0031791, HanXRQChr02g0034031, HanXRQChr02g0037171, HanXRQChr02g0037591, HanXRQChr02g0037741, HanXRQChr02g0039331, HanXRQChr02g0039641, HanXRQChr02g0041971, HanXRQChr02g0043061, HanXRQChr02g0043071, HanXRQChr02g0044621, HanXRQChr02g0047041, HanXRQChr02g0047781, HanXRQChr02g0048321,
HanXRQChr02g0048331, HanXRQChr02g0049171, HanXRQChr02g0049181, HanXRQChr02g0049551, HanXRQChr02g0052191, HanXRQChr02g0055491, HanXRQChr02g0055501, HanXRQChr02g0057341, HanXRQChr02g0059951, HanXRQChr03g0060881, HanXRQChr03g0061281, HanXRQChr03g0062891, HanXRQChr03g0062961, HanXRQChr03g0063081, HanXRQChr03g0063101, HanXRQChr03g0063121, HanXRQChr03g0063271, HanXRQChr03g0063281, HanXRQChr03g0063291, HanXRQChr03g0063301, HanXRQChr03g0064371, HanXRQChr03g0065271, HanXRQChr03g0067711, HanXRQChr03g0067721, HanXRQChr03g0067741,
HanXRQChr03g0067751, HanXRQChr03g0068051, HanXRQChr03g0069731, HanXRQChr03g0069751, HanXRQChr03g0069761, HanXRQChr03g0069771, HanXRQChr03g0069781, HanXRQChr03g0069791, HanXRQChr03g0071551, HanXRQChr03g0071961, HanXRQChr03g0074601, HanXRQChr03g0074931, HanXRQChr03g0075371, HanXRQChr03g0075381, HanXRQChr03g0075591, HanXRQChr03g0075681, HanXRQChr03g0075801, HanXRQChr03g0076181, HanXRQChr03g0078581, HanXRQChr03g0078661, HanXRQChr03g0078701, HanXRQChr03g0078851, HanXRQChr03g0078881, HanXRQChr03g0078941, HanXRQChr03g0078961,
HanXRQChr03g0078971, HanXRQChr03g0078991, HanXRQChr03g0079011, HanXRQChr03g0079031, HanXRQChr03g0079501, HanXRQChr03g0079521, HanXRQChr03g0079541, HanXRQChr03g0079581, HanXRQChr03g0080571, HanXRQChr03g0080641, HanXRQChr03g0081431, HanXRQChr03g0081471, HanXRQChr03g0081481, HanXRQChr03g0081501, HanXRQChr03g0081521, HanXRQChr03g0081531, HanXRQChr03g0081541, HanXRQChr03g0081591, HanXRQChr03g0081601, HanXRQChr03g0081611, HanXRQChr03g0081641, HanXRQChr03g0081671, HanXRQChr03g0081681, HanXRQChr03g0082621, HanXRQChr03g0082641,
HanXRQChr03g0082651, HanXRQChr03g0082741, HanXRQChr03g0082751, HanXRQChr03g0084701, HanXRQChr03g0084721, HanXRQChr03g0084761, HanXRQChr03g0084771, HanXRQChr03g0087091, HanXRQChr03g0087261, HanXRQChr03g0087711, HanXRQChr03g0088241, HanXRQChr03g0089761, HanXRQChr03g0089771, HanXRQChr03g0090611, HanXRQChr03g0091951, HanXRQChr04g0094661, HanXRQChr04g0096681, HanXRQChr04g0096901, HanXRQChr04g0096931, HanXRQChr04g0096941, HanXRQChr04g0096951, HanXRQChr04g0096971, HanXRQChr04g0097001, HanXRQChr04g0097011, HanXRQChr04g0097021,
HanXRQChr04g0097081, HanXRQChr04g0097111, HanXRQChr04g0097121, HanXRQChr04g0097141, HanXRQChr04g0097151, HanXRQChr04g0097211, HanXRQChr04g0097341, HanXRQChr04g0097391, HanXRQChr04g0097401, HanXRQChr04g0097531, HanXRQChr04g0097571, HanXRQChr04g0098321, HanXRQChr04g0101741, HanXRQChr04g0101761, HanXRQChr04g0102921, HanXRQChr04g0102971, HanXRQChr04g0103071, HanXRQChr04g0103491, HanXRQChr04g0103561, HanXRQChr04g0103961, HanXRQChr04g0104011, HanXRQChr04g0104031, HanXRQChr04g0104341, HanXRQChr04g0105311, HanXRQChr04g0107341

MapMan bin: Enzyme classification > EC_2 transferases
Identifier: 50.2
Parent bin: Enzyme classification
Child terms with annotated genes: Enzyme classification > EC_2 transferases > EC_2.1 transferase transferring one-carbon group (90); Enzyme classification > EC_2 transferases > EC_2.2 transferase transferring aldehyde or ketonic group (1); Enzyme classification > EC_2 transferases > EC_2.3 acyltransferase (172); Enzyme classification > EC_2 transferases > EC_2.4 glycosyltransferase (346); Enzyme classification > EC_2 transferases > EC_2.5 transferase transferring alkyl or aryl group, other than methyl group (10); Enzyme classification > EC_2 transferases > EC_2.6 transferase transferring nitrogenous group (1); Enzyme classification > EC_2 transferases > EC_2.7 transferase transferring phosphorus-containing group (1005); Enzyme classification > EC_2 transferases > EC_2.8 transferase transferring sulfur-containing group (33)
